LSM12
Organism: Homo sapiens

Predicted complexes listed under this subunit:
LSM12, GLTP [hu.MAP]
MCRIP1, LSM12 [hu.MAP3]
MCRIP1, LSM12, NUFIP2, ATXN2L [hu.MAP2]
NHERF2, TST, LSM12, HPDL, TACO1, NUSAP1 [Havugimana2012]
MCRIP1, KATNA1, LSM12, ATXN2L, MCRIP2, KATNB1, KATNAL1, KATNBL1 [hu.MAP3]